# Base excision repair - Streptomyces vinaceusdrappus
KEGG pathway svq03410
Organism: Streptomyces vinaceusdrappus (Prokaryotes > Bacteria > Actinomycetota > Streptomyces)
The steps and any description are KEGG's general ones. This genome's genes are matched to them by orthology.
Only part of this genome's gene assignments is listed here.
Class: Genetic Information Processing > Replication and repair

Genes
ligA (N6Q81_24510): DNA ligase (NAD+) [K01972; EC 6.5.1.2]
polA (N6Q81_09540): DNA polymerase I [K02335; EC 2.7.7.7]
N6Q81_19565: A/G-specific adenine glycosylase [K03575; EC 3.2.2.31]
mug (N6Q81_05775): double-stranded uracil-DNA glycosylase [K03649; EC 3.2.2.28]
nth (N6Q81_19060): endonuclease III [K10773; EC 3.2.2.-, 4.2.99.18]
